Lysine biosynthesis in Rippkaea orientalis PCC 8801

Genome GCF_000021805.1 (Cyanobacteriota); 9 of 12 orthologous groups present.

- MetL1, Aspartate kinase (COG0527; EC 2.7.2.4): PCC8801_RS05590 (WP_012594489.1, 599 aa)
  L-aspartate + ATP = 4-phospho-L-aspartate + ADP
- Asd, Aspartate-semialdehyde dehydrogenase (COG0136; EC 1.2.1.11): PCC8801_RS14280 (WP_012596188.1, 348 aa)
  L-aspartate 4-semialdehyde + phosphate + NADP(+) = 4-phospho-L-aspartate + NADPH + H(+)
- DapA, 4-hydroxy-tetrahydrodipicolinate synthase (COG0329; EC 4.3.3.7): PCC8801_RS14285 (WP_012596189.1, 296 aa)
  L-aspartate 4-semialdehyde + pyruvate = (2S,4S)-4-hydroxy-2,3,4,5-tetrahydrodipicolinate + H2O + H(+)
- DapB, 4-hydroxy-tetrahydrodipicolinate reductase (COG0289; EC 1.17.1.8): PCC8801_RS08165 (WP_012595003.1, 275 aa)
  (1) (S)-2,3,4,5-tetrahydrodipicolinate + NAD(+) + H2O = (2S,4S)-4-hydroxy-2,3,4,5-tetrahydrodipicolinate + NADH + H(+). (2) (S)-2,3,4,5-tetrahydrodipicolinate + NADP(+) + H2O = (2S,4S)-4-hydroxy-2,3,4,5-tetrahydrodipicolinate + NADPH + H(+)
- AbgB, N-acetyldiaminopimelate deacetylase (COG1473; EC 3.5.1.47): PCC8801_RS05750 (WP_012594520.1, 398 aa), PCC8801_RS21310 (WP_015957407.1, 403 aa)
  N-acetyl-(2S,6S)-2,6-diaminopimelate + H2O = (2S,6S)-2,6-diaminopimelate + acetate
- DapF, Diaminopimelate epimerase (COG0253; EC 5.1.1.7): PCC8801_RS11340 (WP_012595610.1, 281 aa)
  (2S,6S)-2,6-diaminopimelate = meso-2,6-diaminopimelate
- LysA, Diaminopimelate decarboxylase (COG0019; EC 4.1.1.20): PCC8801_RS00630 (WP_012593509.1, 474 aa)
  meso-2,6-diaminopimelate + H(+) = L-lysine + CO2
- LysX, LysW-2-aminoadipate ligase (COG0189; EC 6.3.2.43): PCC8801_RS02970 (WP_041229590.1, 301 aa), PCC8801_RS13680 (WP_012596072.1, 280 aa), PCC8801_RS19580 (WP_012597203.1, 334 aa)
  [amino-group carrier protein]-C-terminal-L-glutamate + L-2-aminoadipate + ATP = [amino-group carrier protein]-C-terminal-N-(1,4-dicarboxybutan-1-yl)-L-glutamine + ADP + phosphate + H(+)
- Lys2b, 2-aminoadipate reductase (COG3320; EC 1.2.1.31): PCC8801_RS18050 (WP_012596916.1, 398 aa)
  (1) (S)-2-amino-6-oxohexanoate + NADP(+) + H2O = L-2-aminoadipate + NADPH + 2 H(+). (2) (S)-2-amino-6-oxohexanoate + NAD(+) + H2O = L-2-aminoadipate + NADH + 2 H(+)
Not found in this genome: DapD (COG2171), ARO8 (COG1167), Saccharopine reductase (COG1748)
